Pathway: Arginine biosynthesis - Chryseobacterium glaciei
KEGG pathway chh00220
Organism: Chryseobacterium glaciei (Prokaryotes > Bacteria > Bacteroidota > Chryseobacterium)
The steps and any description are KEGG's general ones. This genome's genes are matched to them by orthology.
Class: Metabolism > Amino acid metabolism

Arginine biosynthesis, glutamate => acetylcitrulline => arginine (module M00845, partly present):
1. L-Glutamate => N-Acetyl-L-glutamate. Reaction R00259. No gene is listed for this step.
2. N-Acetyl-L-glutamate => N-Acetyl-L-glutamate 5-phosphate. ATP + N-Acetyl-L-glutamate <=> ADP + N-Acetyl-L-glutamate 5-phosphate (R02649, EC 2.7.2.8). Catalysed by acetylglutamate kinase: A0O34_00840.
3. N-Acetyl-L-glutamate 5-phosphate => N-Acetyl-L-glutamate 5-semialdehyde. N-Acetyl-L-glutamate 5-semialdehyde + Orthophosphate + NADP+ <=> N-Acetyl-L-glutamate 5-phosphate + NADPH + H+ (R03443, EC 1.2.1.38). Catalysed by N-acetyl-gamma-glutamyl-phosphate reductase: A0O34_00855.
4. N-Acetyl-L-glutamate 5-semialdehyde => N-Acetylornithine. N-Acetylornithine + 2-Oxoglutarate <=> N-Acetyl-L-glutamate 5-semialdehyde + L-Glutamate (R02283, EC 2.6.1.11). Catalysed by acetylornithine/N-succinyldiaminopimelate aminotransferase: A0O34_00850, A0O34_13560.
5. N-Acetylornithine + Carbamoyl phosphate => N-Acetyl-L-citrulline. Reaction R07245. No gene is listed for this step.
6. N-Acetyl-L-citrulline => L-Citrulline. N-Acetyl-L-citrulline + H2O <=> Acetate + L-Citrulline (R09107, EC 3.5.1.16). Catalysed by acetylornithine deacetylase: A0O34_00835.
7. L-Citrulline + L-Aspartate => N-(L-Arginino)succinate. ATP + L-Citrulline + L-Aspartate <=> AMP + Diphosphate + N-(L-Arginino)succinate (R01954, EC 6.3.4.5). Catalysed by argininosuccinate synthase: A0O34_00860.
8. N-(L-Arginino)succinate => L-Arginine + Fumarate. N-(L-Arginino)succinate <=> Fumarate + L-Arginine (R01086, EC 4.3.2.1). Catalysed by argininosuccinate lyase: A0O34_00830.

Ornithine-ammonia cycle (module M00978, partly present):
1. Ammonia => L-Glutamine. ATP + L-Glutamate + Ammonia <=> ADP + Orthophosphate + L-Glutamine (R00253, EC 6.3.1.2). Catalysed by glutamine synthetase: A0O34_08395.
2. L-Glutamine => Carbamoyl phosphate. 2 ATP + L-Glutamine + HCO3- + H2O <=> 2 ADP + Orthophosphate + L-Glutamate + Carbamoyl phosphate (R00575, EC 6.3.5.5). Catalysed by carbamoyl-phosphate synthase large subunit: A0O34_00800, A0O34_14055; carbamoyl-phosphate synthase small subunit: A0O34_00810.
3. Carbamoyl phosphate => L-Citrulline. Reaction R01398. No gene is listed for this step.
4. L-Citrulline => N-(L-Arginino)succinate. Reaction R01954 (A0O34_00860), as in step 7 of module M00845.
5. N-(L-Arginino)succinate => L-Arginine. Reaction R01086 (A0O34_00830), as in step 8 of module M00845.
6. L-Arginine => CO2 + Ammonia. Reaction R13308. No gene is listed for this step.

Further reactions:
  N-Acetylornithine => L-Ornithine. N-Acetylornithine + H2O <=> Acetate + L-Ornithine (R00669, EC 3.5.1.16). Catalysed by acetylornithine deacetylase: A0O34_00835.
  L-Glutamate <=> Ammonia. L-Glutamate + NADP+ + H2O <=> 2-Oxoglutarate + Ammonia + NADPH + H+ (R00248, EC 1.4.1.4). Catalysed by glutamate dehydrogenase (NADP+): A0O34_08655.
  L-Glutamine => Ammonia. L-Glutamine + H2O <=> L-Glutamate + Ammonia (R00256, EC 6.3.5.5). Catalysed by carbamoyl-phosphate synthase large subunit: A0O34_00800, A0O34_14055; carbamoyl-phosphate synthase small subunit: A0O34_00810.
  2-Oxoglutarate => L-Glutamate. L-Aspartate + 2-Oxoglutarate <=> Oxaloacetate + L-Glutamate (R00355, EC 2.6.1.1). Catalysed by aspartate aminotransferase: A0O34_20500, A0O34_18895, A0O34_13175.

Compounds on the reference map, across all species:
CO2; Ammonia; L-Glutamate; 2-Oxoglutarate; L-Aspartate; L-Arginine; L-Glutamine; L-Ornithine; Urea; Fumarate; Carbamoyl phosphate; L-Citrulline; N-Acetylornithine; N-Acetyl-L-glutamate; Urea-1-carboxylate; N-Acetyl-L-glutamate 5-semialdehyde; N-(L-Arginino)succinate; N-Acetyl-L-glutamate 5-phosphate; N-Acetyl-L-citrulline; LysW-L-glutamate; LysW-L-glutamyl 5-phosphate; LysW-L-glutamate 5-semialdehyde; LysW-L-ornithine

Related pathways:
  Citrate cycle (TCA cycle); Pyrimidine metabolism; Alanine, aspartate and glutamate metabolism; Arginine and proline metabolism; D-Amino acid metabolism; Nitrogen metabolism
